Organism: Physcomitrium patens
Source: MapMan bin assignment (PLAZA 5.0)

Genes assigned to this bin (1):
- LOC112294185 (putative DNA primase large subunit)

MapMan bin: Cell cycle organisation > DNA replication > elongation > DNA polymerase alpha complex > primase component POLA3
Identifier: 13.2.3.1.3
Parent bin: Cell cycle organisation > DNA replication > elongation > DNA polymerase alpha complex
